One subsystem of AGORA2 Clostridium boliviensis ERR171272, a genome-scale metabolic model of Clostridium boliviensis ERR171272, version 2.01: 11 reactions and 12 genes.

1. 3,4-Dihydroxy-2-butanone-4-phosphate synthase, EC 4.1.99.12
   D-ribulose 5-phosphate(2-) → 3,4-dihydroxy-2-butanone 4-phosphate + Formate + proton  (cytosol)
   Genes: ERR171272.contigs.RAST.CDS.2356 and ERR171272.contigs.RAST.CDS.2356

2. riboflavin synthase, EC 2.5.1.9
   4-(1-D-Ribitylamino)-5-aminouracil + 3,4-dihydroxy-2-butanone 4-phosphate → 6,7-Dimethyl-8-(1-D-ribityl)lumazine + 2 Water + hydrogenphosphate  (cytosol)
   Genes: ERR171272.contigs.RAST.CDS.2357

3. riboflavin synthase, EC 2.5.1.9
   2 6,7-Dimethyl-8-(1-D-ribityl)lumazine → 4-(1-D-Ribitylamino)-5-aminouracil + Riboflavin  (cytosol)
   Genes: ERR171272.contigs.RAST.CDS.2355

4. Riboflavin Kinase, EC 2.7.1.26
   ATP + Riboflavin → ADP + FMN + proton  (cytosol)
   Genes: ERR171272.contigs.RAST.CDS.4552 and ERR171272.contigs.RAST.CDS.4552

5. FMN Adenylyltransferase, EC 2.7.7.2
   ATP + FMN + proton → Flavin adenine dinucleotide oxidized + Diphosphate  (cytosol)
   Genes: ERR171272.contigs.RAST.CDS.4552 and ERR171272.contigs.RAST.CDS.4552

6. Ferroxidase, EC 1.16.3.1
   4 Fe2+ + 4 proton + O2 → 4 Fe3+ + 2 Water  (cytosol)
   Genes: ERR171272.contigs.RAST.CDS.3456

7. GTP cyclohydrolase II, EC 3.5.4.25
   GTP + 3 Water → 2,5-Diamino-6-hydroxy-4-(5-phosphoribosylamino)-pyrimidine + Formate + 2 proton + Diphosphate  (cytosol)
   Genes: ERR171272.contigs.RAST.CDS.2356

8. diaminohydroxyphosphoribosylaminopyrimidine deaminase, EC 3.5.4.26
   2,5-Diamino-6-hydroxy-4-(5-phosphoribosylamino)-pyrimidine + Water + proton → 5-Amino-6-(5-phosphoribosylamino)uracil + Ammonium  (cytosol)
   Genes: ERR171272.contigs.RAST.CDS.2354 and ERR171272.contigs.RAST.CDS.2354

9. 5-amino-6-(5-phosphoribosylamino)uracil reductase, EC 1.1.1.193
   5-Amino-6-(5-phosphoribosylamino)uracil + proton + Nicotinamide adenine dinucleotide phosphate - reduced → 5-Amino-6-(5-phosphoribitylamino)uracil + Nicotinamide adenine dinucleotide phosphate  (cytosol)
   Genes: ERR171272.contigs.RAST.CDS.2354

10. GTP diphosphokinase, EC 2.7.6.5
   ATP + GTP → AMP + Guanosine 3-diphosphate 5-triphosphate + proton  (cytosol)
   Genes: (ERR171272.contigs.RAST.CDS.1934 or ERR171272.contigs.RAST.CDS.687) or (ERR171272.contigs.RAST.CDS.5142 or ERR171272.contigs.RAST.CDS.3436 or ERR171272.contigs.RAST.CDS.5954)

11. 5-Nucleotidase (dTMP), EC 3.1.3.35, 3.1.3.5, 3.1.3.89
   Water + NMN → hydrogenphosphate + N-Ribosylnicotinamide  (cytosol)
   Genes: ERR171272.contigs.RAST.CDS.682

Subsystem: Vitamin B2 metabolism